Pathway: Streptomycin biosynthesis - Acinetobacter lactucae
KEGG pathway alc00521
Organism: Acinetobacter lactucae (Prokaryotes > Bacteria > other Gammaproteobacteria > Acinetobacter)
Genes are placed on KEGG's reference pathway by orthology. The organism may not use every step.
Class: Metabolism > Biosynthesis of other secondary metabolites

[Reactions]
- D-Glucose 1-phosphate <=> D-Glucose 6-phosphate (R08639, EC 5.4.2.2). Catalysed by phosphomannomutase / phosphoglucomutase: OTEC02_14515.
- 1D-myo-Inositol 3-phosphate => myo-Inositol. 1D-myo-Inositol 3-phosphate + H2O <=> myo-Inositol + Orthophosphate (R01187, EC 3.1.3.25). Catalysed by myo-inositol-1(or 4)-monophosphatase: OTEC02_01975.
